One subsystem of EMBL GEMs Roseinatronobacter thiooxidans ALG1, a genome-scale metabolic model of Roseinatronobacter thiooxidans ALG1: 19 reactions and 23 genes.
The model file names no subsystems; reactions are grouped by the subsystem or pathway that their identifiers have in BiGG, VMH, KEGG or MetaCyc, so a group may be only a fragment of its pathway.

1. 3-deoxy-D-arabino-heptulosonate 7-phosphate synthetase, EC 2.5.1.54
   D-Erythrose 4-phosphate + H2O + Phosphoenolpyruvate => 2-Dehydro-3-deoxy-D-arabino-heptonate 7-phosphate + Phosphate  (cytosol)
   Genes: WP_071468854.1

2. 3-dehydroquinate synthase, EC 4.2.3.4
   2-Dehydro-3-deoxy-D-arabino-heptonate 7-phosphate => 3-Dehydroquinate + Phosphate  (cytosol)
   Genes: WP_071469084.1

3. 3-dehydroquinate dehydratase, irreversible, EC 4.2.1.10
   3-Dehydroquinate => 3-Dehydroshikimate + H2O  (cytosol)
   Genes: WP_084386100.1

4. Shikimate dehydrogenase, EC 1.1.1.282
   3-Dehydroshikimate + H+ + Nicotinamide adenine dinucleotide phosphate - reduced <=> Nicotinamide adenine dinucleotide phosphate + Shikimate  (cytosol)
   Genes: WP_071468087.1

5. Shikimate kinase, EC 2.7.1.71
   ATP + Shikimate => ADP + H+ + Shikimate 5-phosphate  (cytosol)
   Genes: WP_071469085.1

6. 3-phosphoshikimate 1-carboxyvinyltransferase, EC 2.5.1.19
   Phosphoenolpyruvate + Shikimate 5-phosphate <=> 5-O-(1-Carboxyvinyl)-3-phosphoshikimate + Phosphate  (cytosol)
   Genes: WP_071470090.1

7. Chorismate synthase, EC 4.2.3.5
   5-O-(1-Carboxyvinyl)-3-phosphoshikimate => Chorismate + Phosphate  (cytosol)
   Genes: WP_071468102.1

8. Anthranilate synthase, EC 4.1.3.27
   Chorismate + L-Glutamine => Anthranilate + L-Glutamate + H+ + Pyruvate  (cytosol)
   Genes: WP_071470997.1 or (WP_071468811.1 and WP_071470996.1)

9. Anthranilate phosphoribosyltransferase, EC 2.4.2.18
   Anthranilate + 5-Phospho-alpha-D-ribose 1-diphosphate => Diphosphate + N-(5-Phospho-D-ribosyl)anthranilate  (cytosol)
   Genes: WP_071470997.1

10. Phosphoribosylanthranilate isomerase (irreversible), EC 5.3.1.24
   N-(5-Phospho-D-ribosyl)anthranilate => 1-(2-Carboxyphenylamino)-1-deoxy-D-ribulose 5-phosphate  (cytosol)
   Genes: WP_071468826.1

11. Indole-3-glycerol-phosphate synthase, EC 4.1.1.48
   1-(2-Carboxyphenylamino)-1-deoxy-D-ribulose 5-phosphate + H+ => C'-(3-Indolyl)-glycerol 3-phosphate + CO2 + H2O  (cytosol)
   Genes: WP_071470998.1

12. Tryptophan synthase (indoleglycerol phosphate), EC 4.2.1.20
   C'-(3-Indolyl)-glycerol 3-phosphate + L-Serine => Glyceraldehyde 3-phosphate + H2O + L-Tryptophan  (cytosol)
   Genes: WP_071468893.1 and WP_071469409.1

13. Tryptophan synthase (indoleglycerol phosphate), EC 4.2.1.20
   C'-(3-Indolyl)-glycerol 3-phosphate => Glyceraldehyde 3-phosphate + Indole  (cytosol)
   Genes: WP_071469409.1

14. Tryptophan synthase (indole), EC 4.2.1.20
   Indole + L-Serine => H2O + L-Tryptophan  (cytosol)
   Genes: WP_071468893.1

15. Phenylalanine transaminase, EC 2.6.1.9
   2-Oxoglutarate + L-Phenylalanine <=> L-Glutamate + Phenylpyruvate  (cytosol)
   Genes: WP_071468015.1 or WP_071468179.1 or WP_071468964.1 or WP_071470370.1 or WP_071470813.1 or WP_071470894.1

16. Tyrosine transaminase, EC 2.6.1.1, 2.6.1.5, 2.6.1.57
   2-Oxoglutarate + L-Tyrosine <=> 3-(4-Hydroxyphenyl)pyruvate + L-Glutamate  (cytosol)
   Genes: WP_071468179.1 or WP_071468964.1 or WP_071470813.1 or WP_071470894.1

17. Chorismate mutase, EC 5.4.99.5
   Chorismate => Prephenate  (cytosol)
   Genes: WP_071468742.1

18. Prephenate dehydrogenase, EC 1.3.1.12
   Nicotinamide adenine dinucleotide + Prephenate => 3-(4-Hydroxyphenyl)pyruvate + CO2 + Nicotinamide adenine dinucleotide - reduced  (cytosol)
   Genes: WP_071468742.1 or WP_071470090.1 or WP_084386069.1

19. Prephenate dehydratase, EC 4.2.1.91
   H+ + Prephenate => CO2 + H2O + Phenylpyruvate  (cytosol)
   Genes: WP_071469365.1

Genes: WP_071470997.1, WP_071468811.1, WP_071470996.1, WP_071468742.1, WP_071468102.1, WP_071468854.1, WP_071469084.1, WP_084386100.1, WP_071470998.1, WP_071468015.1, WP_071468179.1, WP_071468964.1, WP_071470370.1, WP_071470813.1, WP_071470894.1, WP_071470090.1, WP_084386069.1, WP_071469365.1, WP_071468826.1, WP_071468087.1, WP_071469085.1, WP_071468893.1, WP_071469409.1

Subsystem: Tyrosine, Tryptophan, and Phenylalanine Metabolism